Organism: Beta vulgaris subsp. vulgaris
Source: MapMan bin assignment (MapMan store resource 534)

Genes assigned to this bin (1):
- bv3_050040_ucqy

MapMan bin: RNA biosynthesis > RNA polymerase III-dependent transcription > TFIIIb transcription factor complex > component BRF
Identifier: 15.4.3.1
Parent bin: RNA biosynthesis > RNA polymerase III-dependent transcription > TFIIIb transcription factor complex
